Receptor: zgc:198329
Organism: Danio rerio

Ligands in cell-cell communication lists:
ceacam1: listed by ConnectomeDB2025; inferred from the human pair; PMID 15905509
si:dkey-250k15.10: listed by ConnectomeDB2025; inferred from the human pair; PMID 24743304, 11590190
zgc:198329: listed by ConnectomeDB2025; inferred from the human pair; PMID 11520797, 35141051, 11590190